Organism: Anaerorhabdus furcosa. Proteins placed by automatic annotation (unreviewed entries).

Sub-pathway: carbamoyl phosphate from L-arginine
Step 1 of 2: arginine deiminase (EC 3.5.3.6). Genes: arcA (SAMN02745191_1749, A0A1T4NVJ9)
  L-arginine + H2O = L-citrulline + NH4(+) [RHEA:19597]

Pathway: L-arginine degradation via ADI pathway (amino-acid degradation) in Anaerorhabdus furcosa.
